# Lipid metabolism > fatty acid biosynthesis > acetyl-CoA carboxylation > polymeric acetyl-CoA carboxylase complex > carboxyltransferase subunit beta

Organism: Sequoiadendron giganteum
Source: MapMan bin assignment (PLAZA 5.0)

Genes assigned to this bin (3):
- SEGI_23528
- SEGI_26932
- SEGI_31685

Identifier: 5.1.3.2.2
Parent bin: Lipid metabolism > fatty acid biosynthesis > acetyl-CoA carboxylation > polymeric acetyl-CoA carboxylase complex
